Clusters of the STRING functional association network
Organism: Methyloversatilis discipulorum

Mostly uncharacterized, incl. Cyanoamino acid metabolism, and Protein of unknown function DUF58: GCA_000527135_00767, GCA_000527135_00768, GCA_000527135_01377, GCA_000527135_01378, GCA_000527135_01379, GCA_000527135_02107, GCA_000527135_02108, GCA_000527135_02110, GCA_000527135_02111, GCA_000527135_02112, GCA_000527135_02113, GCA_000527135_02114, GCA_000527135_02115, GCA_000527135_02116, GCA_000527135_02117, GCA_000527135_02119, GCA_000527135_02403, GCA_000527135_02404, GCA_000527135_02568, GCA_000527135_02569, GCA_000527135_02570, GCA_000527135_02573, GCA_000527135_02574, GCA_000527135_02575, GCA_000527135_02576, GCA_000527135_02853
Mostly uncharacterized, incl. Nitrilase activity, and Phosphoribosylglycinamide formyltransferase activity: GCA_000527135_02107, GCA_000527135_02108, GCA_000527135_02110, GCA_000527135_02111, GCA_000527135_02112, GCA_000527135_02113, GCA_000527135_02114, GCA_000527135_02115, GCA_000527135_02116, GCA_000527135_02117, GCA_000527135_02119
Mixed, incl. Nitrilase activity, and Phosphoribosylglycinamide formyltransferase activity: GCA_000527135_02111, GCA_000527135_02112, GCA_000527135_02113, GCA_000527135_02114, GCA_000527135_02115, GCA_000527135_02116
Mixed, incl. Protein of unknown function DUF58, and Domain of unknown function (DUF4129): GCA_000527135_02568, GCA_000527135_02569, GCA_000527135_02570, GCA_000527135_02573, GCA_000527135_02574, GCA_000527135_02575, GCA_000527135_02576
Protein lipoylation, and Cellular response to heat: GCA_000527135_03050, GCA_000527135_03051, GCA_000527135_03052, GCA_000527135_03054, GCA_000527135_03280
Mostly uncharacterized, incl. Bacterial protein of unknown function (Gcw_chp), and Amino acid permease: GCA_000527135_00048, GCA_000527135_00049, GCA_000527135_00050, GCA_000527135_00051, GCA_000527135_00052, GCA_000527135_00235, GCA_000527135_00240, GCA_000527135_00627, GCA_000527135_00628, GCA_000527135_00629, GCA_000527135_00632, GCA_000527135_00633, GCA_000527135_00636, GCA_000527135_00688, GCA_000527135_00689, GCA_000527135_00690, GCA_000527135_00885, GCA_000527135_01011, GCA_000527135_01012, GCA_000527135_01077, GCA_000527135_01078, GCA_000527135_01079, GCA_000527135_01080, GCA_000527135_01081, GCA_000527135_01083, GCA_000527135_01084, GCA_000527135_01926, GCA_000527135_02095, GCA_000527135_02096, GCA_000527135_02100, GCA_000527135_02101, GCA_000527135_02102, GCA_000527135_02103, GCA_000527135_02208, GCA_000527135_02356, GCA_000527135_02357, GCA_000527135_02468, GCA_000527135_02469, GCA_000527135_02470, GCA_000527135_02471, GCA_000527135_02472, GCA_000527135_02473, GCA_000527135_02474, GCA_000527135_02475, GCA_000527135_02927, GCA_000527135_02931, GCA_000527135_03304, GCA_000527135_03305, GCA_000527135_03306, GCA_000527135_03308, GCA_000527135_03525, GCA_000527135_03526, GCA_000527135_03527, GCA_000527135_03528, GCA_000527135_03529, GCA_000527135_03530, GCA_000527135_03531
Mostly uncharacterized, incl. Bacterial protein of unknown function (Gcw_chp), and Helix_turn_helix gluconate operon transcriptional repressor: GCA_000527135_00048, GCA_000527135_00049, GCA_000527135_00050, GCA_000527135_00051, GCA_000527135_00052, GCA_000527135_00235, GCA_000527135_00240, GCA_000527135_00627, GCA_000527135_00628, GCA_000527135_00629, GCA_000527135_00632, GCA_000527135_00633, GCA_000527135_00636, GCA_000527135_00688, GCA_000527135_00689, GCA_000527135_00690, GCA_000527135_00885, GCA_000527135_01011, GCA_000527135_01012, GCA_000527135_01077, GCA_000527135_01078, GCA_000527135_01079, GCA_000527135_01080, GCA_000527135_01081, GCA_000527135_01083, GCA_000527135_01084, GCA_000527135_01926, GCA_000527135_02095, GCA_000527135_02096, GCA_000527135_02100, GCA_000527135_02101, GCA_000527135_02102, GCA_000527135_02103, GCA_000527135_02208, GCA_000527135_02356, GCA_000527135_02357, GCA_000527135_02927, GCA_000527135_02931, GCA_000527135_03304, GCA_000527135_03305, GCA_000527135_03306, GCA_000527135_03308, GCA_000527135_03525, GCA_000527135_03526, GCA_000527135_03527, GCA_000527135_03528, GCA_000527135_03529, GCA_000527135_03530, GCA_000527135_03531
Mostly uncharacterized, incl. Bacterial protein of unknown function (Gcw_chp), and Organic acid transmembrane transporter activity: GCA_000527135_00048, GCA_000527135_00049, GCA_000527135_00050, GCA_000527135_00051, GCA_000527135_00052, GCA_000527135_00235, GCA_000527135_00240, GCA_000527135_00627, GCA_000527135_00628, GCA_000527135_00629, GCA_000527135_00632, GCA_000527135_00633, GCA_000527135_00636, GCA_000527135_00688, GCA_000527135_00689, GCA_000527135_00690, GCA_000527135_00885, GCA_000527135_01011, GCA_000527135_01012, GCA_000527135_01077, GCA_000527135_01926, GCA_000527135_02095, GCA_000527135_02096, GCA_000527135_02100, GCA_000527135_02101, GCA_000527135_02102, GCA_000527135_02103, GCA_000527135_02356, GCA_000527135_02357, GCA_000527135_02927, GCA_000527135_02931, GCA_000527135_03304, GCA_000527135_03305, GCA_000527135_03306, GCA_000527135_03308
Mostly uncharacterized, incl. Ethanolamine ammonia-lyase activity, and Protein of unknown function (DUF779): GCA_000527135_00048, GCA_000527135_00049, GCA_000527135_00050, GCA_000527135_00051, GCA_000527135_00052, GCA_000527135_00235, GCA_000527135_00240, GCA_000527135_00627, GCA_000527135_00628, GCA_000527135_00629, GCA_000527135_00632, GCA_000527135_00633, GCA_000527135_00636, GCA_000527135_00688, GCA_000527135_00689, GCA_000527135_00690, GCA_000527135_00885, GCA_000527135_01077, GCA_000527135_02095, GCA_000527135_02096, GCA_000527135_02100, GCA_000527135_02101, GCA_000527135_02102, GCA_000527135_02103
Mixed, incl. Protein of unknown function (DUF779), and Acetoin metabolic process: GCA_000527135_00235, GCA_000527135_00240, GCA_000527135_00627, GCA_000527135_00628, GCA_000527135_00629, GCA_000527135_00632, GCA_000527135_00633, GCA_000527135_00636, GCA_000527135_00688, GCA_000527135_00689, GCA_000527135_00690, GCA_000527135_00885, GCA_000527135_01077
Mixed, incl. Hydantoinase/oxoprolinase, and Protein of unknown function (DUF1329): GCA_000527135_00627, GCA_000527135_00628, GCA_000527135_00629, GCA_000527135_00632, GCA_000527135_00633, GCA_000527135_00636
Mixed, incl. Ethanolamine ammonia-lyase activity, and Monocarboxylic acid transmembrane transporter activity: GCA_000527135_00048, GCA_000527135_00049, GCA_000527135_00050, GCA_000527135_00051, GCA_000527135_00052, GCA_000527135_02095, GCA_000527135_02096, GCA_000527135_02100, GCA_000527135_02101, GCA_000527135_02102, GCA_000527135_02103
Mixed, incl. Monocarboxylic acid transmembrane transporter activity, and Thioesterase superfamily: GCA_000527135_02095, GCA_000527135_02096, GCA_000527135_02100, GCA_000527135_02101, GCA_000527135_02102, GCA_000527135_02103
Mixed, incl. Positive regulator of sigma(E), RseC/MucC, and Sigma-70, region 4: GCA_000527135_00365, GCA_000527135_00366, GCA_000527135_00367, GCA_000527135_00368, GCA_000527135_00369
Ethanolamine ammonia-lyase activity, and Amino acid permease: GCA_000527135_00048, GCA_000527135_00049, GCA_000527135_00050, GCA_000527135_00051, GCA_000527135_00052
Mixed, incl. Bacterial protein of unknown function (Gcw_chp), and ZIP Zinc transporter: GCA_000527135_02356, GCA_000527135_02357, GCA_000527135_02927, GCA_000527135_02931, GCA_000527135_03304, GCA_000527135_03305, GCA_000527135_03306, GCA_000527135_03308
Mixed, incl. Helix_turn_helix gluconate operon transcriptional repressor, and DinB superfamily: GCA_000527135_01078, GCA_000527135_01079, GCA_000527135_01080, GCA_000527135_01081, GCA_000527135_01083, GCA_000527135_01084, GCA_000527135_02208, GCA_000527135_03525, GCA_000527135_03526, GCA_000527135_03527, GCA_000527135_03528, GCA_000527135_03529, GCA_000527135_03530, GCA_000527135_03531
Mixed, incl. DinB superfamily, and Lipase activity: GCA_000527135_03525, GCA_000527135_03526, GCA_000527135_03528, GCA_000527135_03529, GCA_000527135_03530, GCA_000527135_03531
Mixed, incl. Periplasmic binding protein, and PilZ domain: GCA_000527135_01079, GCA_000527135_01080, GCA_000527135_01081, GCA_000527135_01083, GCA_000527135_01084
Amino acid permease, and Transmembrane helix: GCA_000527135_02469, GCA_000527135_02470, GCA_000527135_02471, GCA_000527135_02472, GCA_000527135_02473, GCA_000527135_02474
Mostly uncharacterized, incl. Regulation of cell cycle, and Response to arsenic-containing substance: GCA_000527135_00449, GCA_000527135_00578, GCA_000527135_00579, GCA_000527135_00580, GCA_000527135_00582, GCA_000527135_00583, GCA_000527135_00740, GCA_000527135_00741, GCA_000527135_00742, GCA_000527135_00743, GCA_000527135_00744, GCA_000527135_00745, GCA_000527135_00958, GCA_000527135_00960, GCA_000527135_00961, GCA_000527135_00962, GCA_000527135_01403, GCA_000527135_01648, GCA_000527135_01649, GCA_000527135_02377, GCA_000527135_02515, GCA_000527135_02922, GCA_000527135_02957, GCA_000527135_02958, GCA_000527135_02959, GCA_000527135_02960, GCA_000527135_03268, GCA_000527135_03269
Mixed, incl. Regulation of cell cycle, and Response to arsenic-containing substance: GCA_000527135_00578, GCA_000527135_00579, GCA_000527135_00580, GCA_000527135_00582, GCA_000527135_00583, GCA_000527135_00740, GCA_000527135_00741, GCA_000527135_00742, GCA_000527135_00743, GCA_000527135_00744, GCA_000527135_00745, GCA_000527135_02377, GCA_000527135_02515, GCA_000527135_02922, GCA_000527135_02957, GCA_000527135_02958, GCA_000527135_02959, GCA_000527135_02960, GCA_000527135_03268, GCA_000527135_03269
Mixed, incl. Regulation of cell cycle, and DSBA-like thioredoxin domain: GCA_000527135_00578, GCA_000527135_00579, GCA_000527135_00580, GCA_000527135_00582, GCA_000527135_00583, GCA_000527135_02377, GCA_000527135_02922, GCA_000527135_02957, GCA_000527135_02958, GCA_000527135_02959, GCA_000527135_02960
Mixed, incl. Regulation of cell cycle, and DSBA-like thioredoxin domain: GCA_000527135_00578, GCA_000527135_00579, GCA_000527135_00580, GCA_000527135_00582, GCA_000527135_00583, GCA_000527135_02922
Response to arsenic-containing substance, and Helix_turn_helix, Arsenical Resistance Operon Repressor: GCA_000527135_00742, GCA_000527135_00743, GCA_000527135_00744, GCA_000527135_00745, GCA_000527135_02515
Mixed, incl. Heparin binding, and HI0933-like protein: GCA_000527135_00449, GCA_000527135_00958, GCA_000527135_00960, GCA_000527135_00961, GCA_000527135_00962, GCA_000527135_01403, GCA_000527135_01648, GCA_000527135_01649
Mixed, incl. Pentose phosphate pathway, and Phosphotransferase system (PTS): GCA_000527135_00122, GCA_000527135_00307, GCA_000527135_00788, GCA_000527135_00963, GCA_000527135_01054, GCA_000527135_01393, GCA_000527135_01836, GCA_000527135_02031, GCA_000527135_02041, GCA_000527135_02042, GCA_000527135_02043, GCA_000527135_02044, GCA_000527135_02045, GCA_000527135_02046, GCA_000527135_02047, GCA_000527135_02436, GCA_000527135_02437, GCA_000527135_02438, GCA_000527135_02488, GCA_000527135_02529, GCA_000527135_02530, GCA_000527135_02531, GCA_000527135_02837, GCA_000527135_02838, GCA_000527135_02839, GCA_000527135_02840, GCA_000527135_02841, GCA_000527135_02842, GCA_000527135_02843, GCA_000527135_02844, GCA_000527135_02845, GCA_000527135_02846, GCA_000527135_02847, GCA_000527135_03062, GCA_000527135_03418
Mostly uncharacterized, incl. Cyclopropane-fatty-acyl-phospholipid synthase activity, and FAD binding domain of DNA photolyase: GCA_000527135_00026, GCA_000527135_00027, GCA_000527135_00029, GCA_000527135_00030, GCA_000527135_00031, GCA_000527135_00032, GCA_000527135_00033, GCA_000527135_00034, GCA_000527135_00035, GCA_000527135_00161, GCA_000527135_00162, GCA_000527135_00657, GCA_000527135_00658, GCA_000527135_00659, GCA_000527135_00789, GCA_000527135_00790, GCA_000527135_00870, GCA_000527135_00871, GCA_000527135_00872, GCA_000527135_01111, GCA_000527135_01388, GCA_000527135_01831, GCA_000527135_02940, GCA_000527135_02941, GCA_000527135_02942, GCA_000527135_02943, GCA_000527135_03000, GCA_000527135_03258, GCA_000527135_03259, GCA_000527135_03261, GCA_000527135_03262, GCA_000527135_03263, GCA_000527135_03417, GCA_000527135_03517, GCA_000527135_03674
Mostly uncharacterized, incl. Cyclopropane-fatty-acyl-phospholipid synthase activity, and FAD binding domain of DNA photolyase: GCA_000527135_00026, GCA_000527135_00027, GCA_000527135_00029, GCA_000527135_00030, GCA_000527135_00031, GCA_000527135_00032, GCA_000527135_00033, GCA_000527135_00034, GCA_000527135_00035, GCA_000527135_00870, GCA_000527135_00871, GCA_000527135_00872, GCA_000527135_01388, GCA_000527135_01831, GCA_000527135_03000, GCA_000527135_03258, GCA_000527135_03259, GCA_000527135_03261, GCA_000527135_03262, GCA_000527135_03263, GCA_000527135_03517, GCA_000527135_03674
Mixed, incl. Cyclopropane-fatty-acyl-phospholipid synthase activity, and FAD binding domain of DNA photolyase: GCA_000527135_00026, GCA_000527135_00027, GCA_000527135_00029, GCA_000527135_00030, GCA_000527135_00031, GCA_000527135_00032, GCA_000527135_00033, GCA_000527135_00034, GCA_000527135_00035, GCA_000527135_00870, GCA_000527135_00871, GCA_000527135_00872, GCA_000527135_01388, GCA_000527135_01831, GCA_000527135_03000, GCA_000527135_03517, GCA_000527135_03674
Mixed, incl. Pentose phosphate pathway, and Glycolysis: GCA_000527135_00122, GCA_000527135_00307, GCA_000527135_00788, GCA_000527135_00963, GCA_000527135_01054, GCA_000527135_01393, GCA_000527135_01836, GCA_000527135_02031, GCA_000527135_02041, GCA_000527135_02042, GCA_000527135_02043, GCA_000527135_02044, GCA_000527135_02045, GCA_000527135_02046, GCA_000527135_02047, GCA_000527135_02488, GCA_000527135_02837, GCA_000527135_02838, GCA_000527135_02839, GCA_000527135_02840, GCA_000527135_02841, GCA_000527135_02842, GCA_000527135_02843, GCA_000527135_02844, GCA_000527135_02845, GCA_000527135_02846, GCA_000527135_02847, GCA_000527135_03062, GCA_000527135_03418
Mixed, incl. Intramolecular lyase activity, and Cyclopropane-fatty-acyl-phospholipid synthase activity: GCA_000527135_00029, GCA_000527135_00030, GCA_000527135_00031, GCA_000527135_00032, GCA_000527135_00033, GCA_000527135_00034, GCA_000527135_00035
Mixed, incl. FAD binding domain of DNA photolyase, and Regulation of multicellular organismal process: GCA_000527135_00870, GCA_000527135_00871, GCA_000527135_00872, GCA_000527135_01388, GCA_000527135_03000, GCA_000527135_03674
Glycolysis, and Sugar-phosphatase activity: GCA_000527135_00122, GCA_000527135_00307, GCA_000527135_00963, GCA_000527135_01054, GCA_000527135_01393, GCA_000527135_02041, GCA_000527135_02043, GCA_000527135_02044, GCA_000527135_02045, GCA_000527135_02046, GCA_000527135_02047, GCA_000527135_02843, GCA_000527135_02846, GCA_000527135_02847, GCA_000527135_03062, GCA_000527135_03418
Mixed, incl. Transition metal ion transmembrane transporter activity, and Protein-disulfide reductase activity: GCA_000527135_03258, GCA_000527135_03259, GCA_000527135_03261, GCA_000527135_03262, GCA_000527135_03263
Mixed, incl. Histidine metabolism, and Entericidin EcnA/B family: GCA_000527135_00161, GCA_000527135_00162, GCA_000527135_00657, GCA_000527135_00658, GCA_000527135_00659, GCA_000527135_00789, GCA_000527135_00790, GCA_000527135_01111, GCA_000527135_02940, GCA_000527135_02941, GCA_000527135_02942, GCA_000527135_02943, GCA_000527135_03417
Mixed, incl. Sulfatase-modifying factor enzyme 1, and Protein of unknown function (DUF1289): GCA_000527135_00161, GCA_000527135_00162, GCA_000527135_00657, GCA_000527135_00658, GCA_000527135_00659, GCA_000527135_03417
Glycolysis: GCA_000527135_00122, GCA_000527135_00307, GCA_000527135_02044, GCA_000527135_02045, GCA_000527135_02046, GCA_000527135_02047
Mostly uncharacterized, incl. Helix_turn_helix gluconate operon transcriptional repressor, and C4-dicarboxylate transport: GCA_000527135_00854, GCA_000527135_00859, GCA_000527135_00864, GCA_000527135_00918, GCA_000527135_00919, GCA_000527135_00921, GCA_000527135_00922, GCA_000527135_00923, GCA_000527135_00924, GCA_000527135_00932, GCA_000527135_01168, GCA_000527135_01169, GCA_000527135_01170, GCA_000527135_01859, GCA_000527135_01874, GCA_000527135_01962, GCA_000527135_01963, GCA_000527135_02017, GCA_000527135_02255, GCA_000527135_02256, GCA_000527135_02391, GCA_000527135_02392, GCA_000527135_02393, GCA_000527135_02567, GCA_000527135_02602, GCA_000527135_03091, GCA_000527135_03113, GCA_000527135_03114, GCA_000527135_03115, GCA_000527135_03116, GCA_000527135_03118, GCA_000527135_03398, GCA_000527135_03614, GCA_000527135_03621, GCA_000527135_03622, GCA_000527135_03623, GCA_000527135_03713, GCA_000527135_03714, GCA_000527135_03715, GCA_000527135_03716, GCA_000527135_03717, GCA_000527135_03718, GCA_000527135_03851, GCA_000527135_03852, GCA_000527135_03853, GCA_000527135_03854, GCA_000527135_03855, GCA_000527135_03856, GCA_000527135_03857, GCA_000527135_03858, GCA_000527135_03859, GCA_000527135_03860
Mixed, incl. Helix_turn_helix gluconate operon transcriptional repressor, and C4-dicarboxylate transport: GCA_000527135_00854, GCA_000527135_00859, GCA_000527135_00864, GCA_000527135_00918, GCA_000527135_00919, GCA_000527135_00921, GCA_000527135_00922, GCA_000527135_00923, GCA_000527135_00924, GCA_000527135_01168, GCA_000527135_01169, GCA_000527135_01170, GCA_000527135_02017, GCA_000527135_02255, GCA_000527135_02256, GCA_000527135_02391, GCA_000527135_02392, GCA_000527135_02393, GCA_000527135_02567, GCA_000527135_02602, GCA_000527135_03091, GCA_000527135_03398, GCA_000527135_03614, GCA_000527135_03621, GCA_000527135_03622, GCA_000527135_03623, GCA_000527135_03713, GCA_000527135_03714, GCA_000527135_03715, GCA_000527135_03716, GCA_000527135_03717, GCA_000527135_03718, GCA_000527135_03851, GCA_000527135_03852, GCA_000527135_03853, GCA_000527135_03854, GCA_000527135_03855, GCA_000527135_03856, GCA_000527135_03857, GCA_000527135_03858, GCA_000527135_03859, GCA_000527135_03860
